Polypeptide chain elongation in Actinacidiphila reveromycinica

Class: Protein biosynthesis. Proteins placed by automatic annotation (unreviewed entries).

Other members. Genes: efp (RVR_1099, A0A7U3UNV4)
